L-isoleucine biosynthesis in Streptomyces azureus

Class: Amino-acid biosynthesis. Proteins placed by automatic annotation (unreviewed entries).

Sub-pathway: 2-oxobutanoate from pyruvate
Step 1 of 3: (R)-citramalate synthase (EC 2.3.3.21). Genes: SAZU_6242 (A0A0K8PTW5)
  pyruvate + acetyl-CoA + H2O = (3R)-citramalate + CoA + H(+) [RHEA:19045]

Sub-pathway: L-isoleucine from 2-oxobutanoate
Step 1 of 4: acetolactate synthase (EC 2.2.1.6). Genes: SAZU_6828 (A0A0K8PVJ9), SAZU_6829 (A0A0K8PVY9)
  2 pyruvate + H(+) = (2S)-2-acetolactate + CO2 [RHEA:25249]
Step 2 of 4: ketol-acid reductoisomerase (NADP(+)) (EC 1.1.1.86); ketol-acid reductoisomerase [NAD(P)(+)] (EC 1.1.1.383). Genes: ilvC (SAZU_6830, A0A0K8PVQ7)
  (2R)-2,3-dihydroxy-3-methylbutanoate + NADP(+) = (2S)-2-acetolactate + NADPH + H(+) [RHEA:22068]
  (2R,3R)-2,3-dihydroxy-3-methylpentanoate + NADP(+) = (S)-2-ethyl-2-hydroxy-3-oxobutanoate + NADPH + H(+) [RHEA:13493]
Step 3 of 4: dihydroxy-acid dehydratase (EC 4.2.1.9). Genes: ilvD (SAZU_7277, A0A0K8PXA0)
  (2R)-2,3-dihydroxy-3-methylbutanoate = 3-methyl-2-oxobutanoate + H2O [RHEA:24809]
  (2R,3R)-2,3-dihydroxy-3-methylpentanoate = (S)-3-methyl-2-oxopentanoate + H2O [RHEA:27694]
Step 4 of 4: branched-chain-amino-acid transaminase (EC 2.6.1.42). Genes: SAZU_6245 (A0A0K8PUL2)
  L-leucine + 2-oxoglutarate = 4-methyl-2-oxopentanoate + L-glutamate [RHEA:18321]
  L-valine + 2-oxoglutarate = 3-methyl-2-oxobutanoate + L-glutamate [RHEA:24813]
  L-isoleucine + 2-oxoglutarate = (S)-3-methyl-2-oxopentanoate + L-glutamate [RHEA:24801]
